Pathway: Peptidoglycan biosynthesis - Lelliottia amnigena
KEGG pathway laz00550
Organism: Lelliottia amnigena (Prokaryotes > Bacteria > Enterobacteria > Lelliottia)
Derived from the reference map by orthology, which does not show that the pathway is active here.
Class: Metabolism > Glycan biosynthesis and metabolism

[Reactions]
UDP-N-acetyl-alpha-D-glucosamine => UDP-N-acetyl-3-(1-carboxyvinyl)-D-glucosamine. Phosphoenolpyruvate + UDP-N-acetyl-alpha-D-glucosamine <=> UDP-N-acetyl-3-(1-carboxyvinyl)-D-glucosamine + Orthophosphate (R00660, EC 2.5.1.7). Catalysed by UDP-N-acetylglucosamine 1-carboxyvinyltransferase: A8A57_18835.
UDP-N-acetyl-3-(1-carboxyvinyl)-D-glucosamine => UDP-N-acetylmuramate. UDP-N-acetylmuramate + NAD+ <=> UDP-N-acetyl-3-(1-carboxyvinyl)-D-glucosamine + NADH + H+ (R03191, EC 1.3.1.98). Catalysed by UDP-N-acetylmuramate dehydrogenase: A8A57_20525.
UDP-N-acetylmuramate => UDP-N-acetylmuramoyl-L-alanine. ATP + UDP-N-acetylmuramate + L-Alanine <=> ADP + Orthophosphate + UDP-N-acetylmuramoyl-L-alanine (R03193, EC 6.3.2.8). Catalysed by UDP-N-acetylmuramate--alanine ligase: A8A57_03660.
UDP-N-acetylmuramoyl-L-alanine => UDP-N-acetylmuramoyl-L-alanyl-D-glutamate. ATP + UDP-N-acetylmuramoyl-L-alanine + D-Glutamate <=> ADP + Orthophosphate + UDP-N-acetylmuramoyl-L-alanyl-D-glutamate (R02783, EC 6.3.2.9). Catalysed by UDP-N-acetylmuramoylalanine--D-glutamate ligase: A8A57_03645.
UDP-N-acetylmuramoyl-L-alanyl-gamma-D-glutamyl-L-lysine + D-Alanyl-D-alanine => UDPMurNAc(oyl-L-Ala-D-gamma-Glu-L-Lys-D-Ala-D-Ala). ATP + UDP-N-acetylmuramoyl-L-alanyl-gamma-D-glutamyl-L-lysine + D-Alanyl-D-alanine <=> ADP + Orthophosphate + UDPMurNAc(oyl-L-Ala-D-gamma-Glu-L-Lys-D-Ala-D-Ala) (R04573, EC 6.3.2.10). Catalysed by UDP-N-acetylmuramoyl-tripeptide--D-alanyl-D-alanine ligase: A8A57_03635.
UDPMurNAc(oyl-L-Ala-D-gamma-Glu-L-Lys-D-Ala-D-Ala) + di-trans,poly-cis-Undecaprenyl phosphate => MurAc(oyl-L-Ala-D-gamma-Glu-L-Lys-D-Ala-D-Ala)-diphospho-undecaprenol. UDPMurNAc(oyl-L-Ala-D-gamma-Glu-L-Lys-D-Ala-D-Ala) + di-trans,poly-cis-Undecaprenyl phosphate <=> UMP + MurAc(oyl-L-Ala-D-gamma-Glu-L-Lys-D-Ala-D-Ala)-diphospho-undecaprenol (R05629, EC 2.7.8.13). Catalysed by phospho-N-acetylmuramoyl-pentapeptide-transferase: A8A57_03640.
MurAc(oyl-L-Ala-D-gamma-Glu-L-Lys-D-Ala-D-Ala)-diphospho-undecaprenol => Undecaprenyl-diphospho-N-acetylmuramoyl-(N-acetylglucosamine)-L-alanyl-gamma-D-glutamyl-L-lysyl-D-alanyl-D-alanine. MurAc(oyl-L-Ala-D-gamma-Glu-L-Lys-D-Ala-D-Ala)-diphospho-undecaprenol + UDP-N-acetyl-alpha-D-glucosamine <=> Undecaprenyl-diphospho-N-acetylmuramoyl-(N-acetylglucosamine)-L-alanyl-gamma-D-glutamyl-L-lysyl-D-alanyl-D-alanine + UDP (R05662, EC 2.4.1.227). Catalysed by UDP-N-acetylglucosamine--N-acetylmuramyl-(pentapeptide) pyrophosphoryl-undecaprenol N-acetylglucosamine transferase: A8A57_03655.
UDP-N-acetylmuramoyl-L-alanyl-D-glutamate => UDP-N-acetylmuramoyl-L-alanyl-gamma-D-glutamyl-meso-2,6-diaminopimelate. ATP + UDP-N-acetylmuramoyl-L-alanyl-D-glutamate + meso-2,6-Diaminoheptanedioate <=> ADP + Orthophosphate + UDP-N-acetylmuramoyl-L-alanyl-gamma-D-glutamyl-meso-2,6-diaminopimelate (R02788, EC 6.3.2.13). Catalysed by UDP-N-acetylmuramoyl-L-alanyl-D-glutamate--2,6-diaminopimelate ligase: A8A57_03630.
UDP-N-acetylmuramoyl-L-alanyl-gamma-D-glutamyl-meso-2,6-diaminopimelate + D-Alanyl-D-alanine => UDP-N-acetylmuramoyl-L-alanyl-D-glutamyl-6-carboxy-L-lysyl-D-alanyl-D-alanine. ATP + UDP-N-acetylmuramoyl-L-alanyl-gamma-D-glutamyl-meso-2,6-diaminopimelate + D-Alanyl-D-alanine <=> ADP + Orthophosphate + UDP-N-acetylmuramoyl-L-alanyl-D-glutamyl-6-carboxy-L-lysyl-D-alanyl-D-alanine (R04617, EC 6.3.2.10). Catalysed by UDP-N-acetylmuramoyl-tripeptide--D-alanyl-D-alanine ligase: A8A57_03635.
UDP-N-acetylmuramoyl-L-alanyl-D-glutamyl-6-carboxy-L-lysyl-D-alanyl-D-alanine + di-trans,poly-cis-Undecaprenyl phosphate => Undecaprenyl-diphospho-N-acetylmuramoyl-L-alanyl-D-glutamyl-meso-2,6-diaminopimeloyl-D-alanyl-D-alanine. UDP-N-acetylmuramoyl-L-alanyl-D-glutamyl-6-carboxy-L-lysyl-D-alanyl-D-alanine + di-trans,poly-cis-Undecaprenyl phosphate <=> UMP + Undecaprenyl-diphospho-N-acetylmuramoyl-L-alanyl-D-glutamyl-meso-2,6-diaminopimeloyl-D-alanyl-D-alanine (R05630, EC 2.7.8.13). Catalysed by phospho-N-acetylmuramoyl-pentapeptide-transferase: A8A57_03640.
Undecaprenyl-diphospho-N-acetylmuramoyl-L-alanyl-D-glutamyl-meso-2,6-diaminopimeloyl-D-alanyl-D-alanine => Undecaprenyl-diphospho-N-acetylmuramoyl-(N-acetylglucosamine)-L-alanyl-D-glutamyl-meso-2,6-diaminopimeloyl-D-alanyl-D-alanine. Undecaprenyl-diphospho-N-acetylmuramoyl-L-alanyl-D-glutamyl-meso-2,6-diaminopimeloyl-D-alanyl-D-alanine + UDP-N-acetyl-alpha-D-glucosamine <=> Undecaprenyl-diphospho-N-acetylmuramoyl-(N-acetylglucosamine)-L-alanyl-D-glutamyl-meso-2,6-diaminopimeloyl-D-alanyl-D-alanine + UDP (R05032, EC 2.4.1.227). Catalysed by UDP-N-acetylglucosamine--N-acetylmuramyl-(pentapeptide) pyrophosphoryl-undecaprenol N-acetylglucosamine transferase: A8A57_03655.
UDP-N-acetyl-3-(1-carboxyvinyl)-D-glucosamine => UDP-N-acetylmuramate. UDP-N-acetylmuramate + NADP+ <=> UDP-N-acetyl-3-(1-carboxyvinyl)-D-glucosamine + NADPH + H+ (R03192, EC 1.3.1.98). Catalysed by UDP-N-acetylmuramate dehydrogenase: A8A57_20525.
D-Alanine <=> D-Alanyl-D-alanine. ATP + 2 D-Alanine <=> ADP + Orthophosphate + D-Alanyl-D-alanine (R01150, EC 6.3.2.4). Catalysed by D-alanine-D-alanine ligase: ddl (A8A57_03665), A8A57_04505.
trans,trans-Farnesyl diphosphate => di-trans,poly-cis-Undecaprenyl diphosphate. trans,trans-Farnesyl diphosphate + 8 Isopentenyl diphosphate <=> di-trans,poly-cis-Undecaprenyl diphosphate + 8 Diphosphate (R06447, EC 2.5.1.31). Catalysed by undecaprenyl diphosphate synthase: A8A57_04055.
di-trans,poly-cis-Undecaprenyl diphosphate => di-trans,poly-cis-Undecaprenyl phosphate. di-trans,poly-cis-Undecaprenyl diphosphate + H2O <=> di-trans,poly-cis-Undecaprenyl phosphate + Orthophosphate (R05627, EC 3.6.1.27). Catalysed by undecaprenyl-diphosphatase: A8A57_18145; undecaprenyl-diphosphatase: A8A57_07160.

[Other genes on the map]
A8A57_18925: monofunctional biosynthetic peptidoglycan transglycosylase [K03814; EC 2.4.99.28]
A8A57_19820: carboxypeptidase/penicillin-binding protein 1A [K05366; EC 2.4.99.28, 3.4.16.4]
A8A57_03920: penicillin-binding protein 1B [K05365; EC 2.4.99.28, 3.4.16.4]
A8A57_15560: penicillin-binding protein 1C [K05367; EC 2.4.99.28]
A8A57_03650: cell division protein FtsW [K03588; EC 2.4.99.28]
A8A57_06175: rod shape-determining protein RodA [K05837; EC 2.4.99.28]
A8A57_06180: penicillin-binding protein 2 [K05515; EC 3.4.16.4]
A8A57_03625: peptidoglycan glycosyltransferase FtsI [K03587; EC 3.4.16.4]
A8A57_12435: peptidoglycan synthase [K03587; EC 3.4.16.4]
A8A57_06165: serine-type D-Ala-D-Ala carboxypeptidase [K07258; EC 3.4.16.4]
A8A57_07150: serine-type D-Ala-D-Ala carboxypeptidase [K07258; EC 3.4.16.4]
A8A57_13650: serine-type D-Ala-D-Ala carboxypeptidase [K07258; EC 3.4.16.4]
A8A57_18780: serine-type D-Ala-D-Ala carboxypeptidase [K07259; EC 3.4.16.4, 3.4.21.-]
A8A57_07515: penicillin binding protein PBP4B [K21469; EC 3.4.16.4]
